Cell cycle organisation > organellar DNA replication > DNA recombination > recombination mediator (RAD52)
Triticum dicoccoides, MapMan bin assignment (PLAZA 5.0)

Identifier: 13.5.7.2
Parent bin: Cell cycle organisation > organellar DNA replication > DNA recombination

Genes assigned to this bin (4):
- TRIDC4AG049670
- TRIDC5AG044330
- TRIDC5BG048210
- TRIDC5BG081310
